Riboflavin metabolism - Nocardioides mesophilus
KEGG pathway nmes00740
Organism: Nocardioides mesophilus (Prokaryotes > Bacteria > Actinomycetota > Nocardioides)
Derived from the reference map by orthology, which does not show that the pathway is active here.
Class: Metabolism > Metabolism of cofactors and vitamins

Riboflavin biosynthesis, plants and bacteria, GTP => riboflavin/FMN/FAD (module M00125, partly present)
(1) GTP => 2,5-Diamino-6-(5-phospho-D-ribosylamino)pyrimidin-4(3H)-one. GTP + 4 H2O <=> Formate + 2,5-Diamino-6-(5-phospho-D-ribosylamino)pyrimidin-4(3H)-one + 2 Orthophosphate (R00425, EC 3.5.4.25). Catalysed by 3,4-dihydroxy 2-butanone 4-phosphate synthase / GTP cyclohydrolase II: H9L09_19275.
(2) 2,5-Diamino-6-(5-phospho-D-ribosylamino)pyrimidin-4(3H)-one => 5-Amino-6-(5'-phosphoribosylamino)uracil. 2,5-Diamino-6-(5-phospho-D-ribosylamino)pyrimidin-4(3H)-one + H2O <=> 5-Amino-6-(5'-phosphoribosylamino)uracil + Ammonia (R03459, EC 3.5.4.26). Catalysed by diaminohydroxyphosphoribosylaminopyrimidine deaminase / 5-amino-6-(5-phosphoribosylamino)uracil reductase: ribD (H9L09_19260).
(3) 5-Amino-6-(5'-phosphoribosylamino)uracil => 5-Amino-6-(5'-phospho-D-ribitylamino)uracil. 5-Amino-6-(5'-phospho-D-ribitylamino)uracil + NADP+ <=> 5-Amino-6-(5'-phosphoribosylamino)uracil + NADPH + H+ (R03458, EC 1.1.1.193). Catalysed by diaminohydroxyphosphoribosylaminopyrimidine deaminase / 5-amino-6-(5-phosphoribosylamino)uracil reductase: ribD.
(4) 5-Amino-6-(5'-phospho-D-ribitylamino)uracil => 5-Amino-6-(1-D-ribitylamino)uracil. Reaction R07280. No gene is listed for this step.
(5) New starting compound: D-Ribulose 5-phosphate => L-3,4-Dihydroxybutan-2-one 4-phosphate. D-Ribulose 5-phosphate <=> L-3,4-Dihydroxybutan-2-one 4-phosphate + Formate (R07281, EC 4.1.99.12). Catalysed by 3,4-dihydroxy 2-butanone 4-phosphate synthase / GTP cyclohydrolase II: H9L09_19275.
(6) 5-Amino-6-(1-D-ribitylamino)uracil + L-3,4-Dihydroxybutan-2-one 4-phosphate => 6,7-Dimethyl-8-(D-ribityl)lumazine. 5-Amino-6-(1-D-ribitylamino)uracil + L-3,4-Dihydroxybutan-2-one 4-phosphate <=> 6,7-Dimethyl-8-(D-ribityl)lumazine + 2 H2O + Orthophosphate (R04457, EC 2.5.1.78). Catalysed by 6,7-dimethyl-8-ribityllumazine synthase: H9L09_19280.
(7) 6,7-Dimethyl-8-(D-ribityl)lumazine => Riboflavin. 2 6,7-Dimethyl-8-(D-ribityl)lumazine <=> Riboflavin + 5-Amino-6-(1-D-ribitylamino)uracil (R00066, EC 2.5.1.9). Catalysed by riboflavin synthase: H9L09_19265.
(8) Riboflavin => FMN. ATP + Riboflavin <=> ADP + FMN (R00549, EC 2.7.1.26). Catalysed by riboflavin kinase / FMN adenylyltransferase: H9L09_17185.
(9) FMN => FAD. ATP + FMN <=> Diphosphate + FAD (R00161, EC 2.7.7.2). Catalysed by riboflavin kinase / FMN adenylyltransferase: H9L09_17185.

Further reactions
* FMN => Reduced FMN. Reduced FMN + NADP+ <=> FMN + NADPH + H+ (R05706, EC 1.5.1.38). Catalysed by FMN reductase: H9L09_11995.
